Organism: Mus musculus (translated from human by orthology)

Regulation collected from pathway and interaction resources:
Signalling regulators without a cited paper, each acts on [this gene product]: Ret [PhosphoPoint]
Foxp3 (Forkhead box protein P3) regulates transcription of [this gene product] [HTRIdb; PMID 20554955]
Binding partners, no direction known: Rab1a [BioGRID, HINT, HPRD, Lit-BM-17; PMID 12656988, 12538640, 35271311]

Target: Golga5
Identifier: Q9QYE6
Protein name: Golgin subfamily A member 5